Transcriptional regulation of granulopoiesis

Organism: Danio rerio
Source: Reactome R-DRE-9616222; GO: granulocyte differentiation (GO:0030851)

Inferred computationally, by protein orthology, from the curated human pathway; names of forms and residue numbers follow that pathway's proteins.

Parent pathway: Developmental Biology

Evidence (PubMed): 19182797, 24584857, 14636649, 10913181, 29593731, 18400509, 11340171, 20887958, 25753223, 27558325, 22451420, 15701714, 29185068, 24751955, 16751774, 16531405, 20924107, 8695841, 25938608, 11684017, 21725048, 20581311, 11929766, 16732331, 19699815, 20203268, 29431622, 11672531, 22307729, 25940801, 19796237, 17934488, 12515729, 22432088, 24868087, 9743535

Steps (the source gives no order):

Reaction 1: CEBPA binds CDK2
Inputs: CEBPA + CDK2
Outputs: CEBPA:CDK2
Location: nucleoplasm
Where:
  CEBPA:CDK2 = complex of CEBPA, CDK2
Evidence (PubMed): 11684017, 11369759

Reaction 2: All-trans retinoic acid binds RARA:RXRA at the promoter of the CEBPE gene
Inputs: CEBPE gene:RARA:RXRA + atRA
Outputs: CEBPE gene:RXRA:RARA:atRA
Location: nucleoplasm
Where:
  CEBPE gene:RARA:RXRA = complex of RARA:RXRA, Ghost homologue of CEBPE gene
  RARA:RXRA = complex of raraa(1-462), RXRA (rxraa)
  atRA = all-trans-retinoic acid
  CEBPE gene:RXRA:RARA:atRA = complex of atRA:RARA:RXRA, Ghost homologue of CEBPE gene
  atRA:RARA:RXRA = complex of RARA:atRA, RXRA (rxraa)
  RARA:atRA = complex of raraa(1-462), atRA
Evidence (PubMed): 10330422

Reaction 3: CEBPA binds CDK4
Inputs: CDK4 + CEBPA
Outputs: CEBPA:CDK4
Location: nucleoplasm
Where:
  CEBPA:CDK4 = complex of CDK4, CEBPA
Evidence (PubMed): 11684017, 11867521

Genes (5): cdk2, cdk4, cebpa, raraa, rxraa